MapMan bin: Phytohormone action > signalling peptides > CRP (cysteine-rich-peptide) category > RALF/RALFL-peptide activity > RALF/RALFL-precursor polypeptide
Species: Musa acuminata
Database: MapMan bin assignment (PLAZA 5.0)
Identifier: 11.10.2.4.1
Parent bin: Phytohormone action > signalling peptides > CRP (cysteine-rich-peptide) category > RALF/RALFL-peptide activity

Genes assigned to this bin (24):
Ma06_g08860, Ma11_g23810, Ma06_g29490, Ma09_g08960, Ma07_g09280, Ma10_g27670, Ma11_g18860, Ma01_g19450, Ma02_g03600, Ma07_g03840, Ma11_g12310, Ma06_g08150, Ma06_g22700, Ma09_g01630, Ma03_g17580, Ma09_g08940, Ma05_g29400, Ma05_g09030, Ma09_g01620, Ma08_g28910, Ma11_g16850, Ma08_g06530, Ma01_g07030, Ma03_g25230
